Carbohydrate-active enzymes of one genome, by CAZy family (locus or protein name [GenBank protein]).
Glycoside Hydrolases (GH) in 43 proteins; GlycosylTransferases (GT) in 36 proteins; Polysaccharide Lyases (PL) in 2 proteins; Carbohydrate Esterases (CE) in 6 proteins; Carbohydrate-Binding Modules (CBM) in 12 proteins

GH3 (1): HI792_11435 (NagZ) [QKM43258.1]
GH5 (1): HI792_17665 [QKM44578.1]
GH6+CBM2 (1): HI792_19955 [QKM45916.1]
GH13 (2): HI792_18045 (TreY) [QKM44639.1]; HI792_18070 (TreS) [QKM44644.1]
GH15 (1): HI792_09320 [QKM42887.1]
GH18+CBM5 (1): HI792_18245 [QKM44673.1]
GH23 (5): HI792_13310 [QKM44445.1]; HI792_11900 [QKM43347.1]; HI792_16675 [QKM44479.1]; HI792_05615 [QKM42224.1]; HI792_03405 [QKM41814.1]
GH23+CBM50 (1): HI792_07555 [QKM42571.1]
GH24 (2): HI792_12340 [QKM43423.1]; HI792_01160 [QKM41425.1]
GH28 (3): HI792_21620 [QKM45240.1]; HI792_08555 [QKM42750.1]; HI792_21380 [QKM45199.1]
GH31 (1): HI792_11350 [QKM43245.1]
GH32 (1): HI792_23520 [QKM45576.1]
GH37 (1): HI792_18255 (TreA) [QKM44675.1]
GH73 (1): HI792_18595 (FlgJ) [QKM44737.1]
GH77 (1): HI792_18050 (MalQ) [QKM44640.1]
GH102 (1): HI792_03075 [QKM41761.1]
GH103 (2): HI792_12120 (MltB) [QKM43387.1]; HI792_23305 [QKM45536.1]
GH135 (1): HI792_17240 [QKM44507.1]
GH166+CE21 (2): HI792_01375 [QKM41457.1]; HI792_05690 [QKM42237.1]
GH186 (3): HI792_02050 [QKM41577.1]; HI792_02910 [QKM41729.1]; HI792_18180 [QKM44664.1]
GH191 (1): HI792_05845 [QKM42267.1]
GHnc (4): HI792_02970 [QKM41741.1]; HI792_23445 [QKM45564.1]; HI792_21580 [QKM45234.1]; HI792_08700 (MltG) [QKM42777.1]
GHnc+GH13 (1): HI792_18075 [QKM44645.1]
GT2 (11): HI792_14625 [QKM43825.1]; HI792_06045 [QKM42304.1]; HI792_10075 [QKM43023.1]; HI792_02905 (MdoH) [QKM41728.1]; HI792_06050 [QKM42305.1]; HI792_13420 [QKM43610.1]; HI792_18675 [QKM45890.1]; HI792_18305 (PgaC) [QKM44682.1]; HI792_06055 [QKM42306.1]; HI792_13430 [QKM44448.1]; HI792_18780 [QKM44771.1]
GT4 (5): HI792_05715 (PelF) [QKM42242.1]; HI792_06645 [QKM44368.1]; HI792_20795 [QKM45105.1]; HI792_22715 [QKM45964.1]; HI792_20815 [QKM45109.1]
GT5 (1): HI792_18080 (GlgA) [QKM44646.1]
GT9 (3): HI792_13400 (WaaC) [QKM43606.1]; HI792_22720 (WaaC) [QKM45965.1]; HI792_13945 (WaaF) [QKM43701.1]
GT19 (1): HI792_09590 (LpxB) [QKM42932.1]
GT20 (2): HI792_22130 (OtsA) [QKM45334.1]; HI792_20310 (OtsA) [QKM45027.1]
GT28 (1): HI792_03255 (MurG) [QKM41789.1]
GT30 (1): HI792_13395 [QKM43605.1]
GT32 (1): HI792_18785 [QKM44772.1]
GT51 (2): HI792_02500 [QKM41656.1]; HI792_03595 (MtgA) [QKM41849.1]
GT83 (2): HI792_23085 [QKM45974.1]; HI792_10060 [QKM43020.1]
GT104 (1): HI792_11425 (EarP) [QKM43257.1]
GT119 (2): HI792_03250 (FtsW) [QKM41788.1]; HI792_16805 (RodA) [QKM44223.1]
GT121 (2): HI792_06040 [QKM42303.1]; HI792_13975 [QKM43706.1]
GT122 (1): HI792_13425 [QKM44447.1]
PL3 (1): HI792_03600 [QKM41850.1]
PLnc (1): HI792_20810 [QKM45108.1]
CE4 (1): HI792_06465 (PuuE) [QKM42377.1]
CE4+GH153 (1): HI792_18300 (PgaB) [QKM45886.1]
CE8 (1): HI792_17570 [QKM45867.1]
CE11 (1): HI792_03290 [QKM41796.1]
CBM32 (1): HI792_18265 [QKM44677.1]
CBM48+GH13 (3): HI792_18060 (GlgX) [QKM44642.1]; HI792_18065 (GlgB) [QKM44643.1]; HI792_18055 (TreZ) [QKM44641.1]
CBM50 (4): HI792_06330 (LysM) [QKM42356.1]; HI792_10660 [QKM43128.1]; HI792_16775 [QKM44480.1]; HI792_11390 [QKM43253.1]
CBM63 (1): HI792_12765 [QKM43492.1]

Together, these records describe Ralstonia solanacearum FJAT1303.F1.